Gut microbiome atlas model msp_0452: Porphyrin and chlorophyll metabolism
Organism: unclassified Clostridiales 5 (metagenomic species pangenome msp_0452)
41 reactions.
The model file names no subsystems; reactions are grouped by the subsystem or pathway that their identifiers have in BiGG, VMH, KEGG or MetaCyc, so a group may be only a fragment of its pathway.

1. 5-Aminolevulinate hydro-lyase(adding 5-aminolevulinate and, EC 4.2.1.24
   2 5-Aminolevulinate => 2 H2O + H+ + Porphobilinogen  (cytosol)

2. Porphobilinogen ammonia-lyase (polymerizing), EC 2.5.1.61, 4.3.1.8
   H2O + 4 Porphobilinogen => 4 NH3 + Hydroxymethylbilane  (cytosol)

3. Hydroxymethylbilane hydro-lyase(cyclizing), EC 4.2.1.75
   Hydroxymethylbilane <=> H2O + UroporphyrinogenIII  (cytosol)

4. Uroporphyrinogen-III carboxy-lyase, EC 4.1.1.37
   4 H+ + UroporphyrinogenIII <=> 4 CO2 + CoproporphyrinogenIII  (cytosol)

5. coproporphyrinogen-III:S-adenosyl-L-methionine, EC 1.3.99.22
   2 S-Adenosyl-L-methionine + CoproporphyrinogenIII <=> 2 CO2 + 2 L-Methionine + ProtoporphyrinogenIX + 2 5'-Deoxyadenosine  (cytosol)

6. Protoporphyrin ferro-lyase, EC 4.99.1.1
   Protoporphyrin + Fe2+ => Heme + 2 H+  (cytosol)

7. (S)-4-Amino-5-oxopentanoate 4,5-aminomutase, EC 5.4.3.8
   5-Aminolevulinate <=> L-Glutamate1-semialdehyde  (cytosol)

8. L-glutamate-semialdehyde: NADP+, EC 1.2.1.70
   NADPH + H+ + L-Glutamyl-tRNA-Glu <=> NADP + L-Glutamate1-semialdehyde + tRNA-Glu  (cytosol)

9. L-Glutamate:tRNA(Glu) ligase (AMP-forming), EC 6.1.1.17, 6.1.1.24
   ATP + L-Glutamate + H+ + tRNA-Glu => PPi + AMP + L-Glutamyl-tRNA-Glu  (cytosol)

10. Nicotinate-nucleotide:dimethylbenzimidazole, EC 2.4.2.21
   Nicotinate ribonucleotide + Dimethylbenzimidazole <=> H+ + Niacin + alpha-Ribazole 5'-phosphate  (cytosol)

11. alpha-ribazole 5-phosphate phosphatase, EC 3.1.3.73
   H2O + alpha-Ribazole 5'-phosphate => Phosphate + H+ + alpha-Ribazole  (cytosol)

12. Adenosylcobalamin 5'-phosphate synthase, EC 2.7.8.26
   alpha-Ribazole + Adenosylcobinamide-GDP <=> GMP + Calomide  (cytosol)

13. cob(I)alamin adenosyltransferase, EC 2.5.1.17
   ATP + Cbl <=> Calomide + Triphosphate  (cytosol)

14. ATP:cob(I)yrinic acid-a,c-diamide Cobeta-adenosyltransferase, EC 2.5.1.17
   Triphosphate + Adenosyl cobyrinate diamide => ATP + Cob(I)yrinate diamide  (cytosol)

15. ATP:cobinamide Cobeta-adenosyltransferase, EC 2.5.1.17
   Triphosphate + Adenosyl cobinamide => ATP + Cobinamide  (cytosol)

16. Uroporphyrinogen I carboxy-lyase, EC 4.1.1.37
   4 H+ + UroporphyrinogenI <=> 4 CO2 + CoproporphyrinogenI  (cytosol)

17. precorrin-6Y:NADP+ oxidoreductase, EC 1.3.1.54
   NADP + Precorrin 6B <=> NADPH + H+ + Precorrin 6A  (cytosol)

18. adenosylcobyric acid synthase (glutamine-hydrolysing), EC 6.3.5.10
   4 H2O + 4 ATP + 4 L-Glutamine + Adenosyl cobyrinate diamide <=> 4 ADP + 4 Phosphate + 4 L-Glutamate + 4 H+ + Adenosylcobyric acid  (cytosol)

19. rxn06887, EC 6.3.5.9
   2 H2O + 2 ATP + 2 L-Glutamine + Hydrogenobyrinate <=> 2 ADP + 2 Phosphate + 2 L-Glutamate + 2 H+ + Hydrogenobyrinate diamide  (cytosol)

20. rxn06979, EC 6.3.1.-
   2 H2O + 2 ATP + 2 L-Glutamine + Cobyrinate <=> 2 ADP + 2 Phosphate + 2 L-Glutamate + 2 H+ + Cob(II)yrinate diamide  (cytosol)

21. cobaltochelatase, EC 6.6.1.2
   H2O + ATP + Co2+ + Hydrogenobyrinate diamide <=> ADP + Phosphate + 2 H+ + Cob(II)yrinate diamide  (cytosol)

22. adenosylcobyric acid:(R)-1-aminopropan-2-yl phosphate ligase, EC 6.3.1.10
   ATP + (R)-1-Aminopropan-2-yl phosphate + Adenosylcobyric acid <=> ADP + Phosphate + 2 H+ + Adenosyl cobinamide phosphate  (cytosol)

23. Adenosyl cobinamide kinase, EC 2.7.1.156
   ADP + H+ + Adenosyl cobinamide phosphate => ATP + Adenosyl cobinamide  (cytosol)

24. adenosylcobyric acid:(R)-1-aminopropan-2-ol ligase (ADP-forming), EC 6.3.1.10
   ADP + Phosphate + H+ + Adenosyl cobinamide => ATP + 1-Aminopropan-2-ol + Adenosylcobyric acid  (cytosol)

25. Adenosyl cobinamide phosphate guanyltransferase, EC 2.7.7.62
   GTP + H+ + Adenosyl cobinamide phosphate <=> PPi + Adenosylcobinamide-GDP  (cytosol)

26. rxn04413, EC 2.7.1.156
   GDP + H+ + Adenosyl cobinamide phosphate => GTP + Adenosyl cobinamide  (cytosol)

27. sirohydrochlorin cobalt-lyase, EC 4.99.1.3
   Cobalt-precorrin 2 => 2 H+ + Co2+ + Sirohydrochlorin  (cytosol)

28. precorrin-6A reductase, EC 1.3.1.54
   NADPH + H+ + Cobalt-precorrin 6 <=> NADP + Cobalt-precorrin 6B  (cytosol)

29. precorrin-8X methylmutase, EC 5.4.1.2
   Cobalt-precorrin 8 <=> Cobyrinate  (cytosol)

30. L-threonine-O-3-phosphate carboxy-lyase, EC 4.1.1.81
   H+ + L-Threonine phosphate => CO2 + (R)-1-Aminopropan-2-yl phosphate  (cytosol)

31. S-Adenosyl-L-methionine:precorrin-4 C20-methyltransferase, EC 2.1.1.130
   S-Adenosyl-L-methionine + H+ + Precorrin 2 <=> S-Adenosyl-homocysteine + Precorrin 3A  (cytosol)

32. S-adenosyl-L-methionine:magnesium-protoporphyrin-IX, EC 2.1.1.11
   S-Adenosyl-L-methionine + Mg-protoporphyrin IX <=> S-Adenosyl-homocysteine + Mg-Protoporphyrin IX 13-monomethyl ester  (cytosol)

33. S-Adenosyl-L-methionine:1-precorrin-6Y C5,15-methyltransferase, EC 2.1.1.132
   2 S-Adenosyl-L-methionine + Precorrin 6B <=> CO2 + 2 S-Adenosyl-homocysteine + 2 H+ + Precorrin 8  (cytosol)

34. S-Adenosyl-L-methionine:precorrin-3B C17-methyltransferase, EC 2.1.1.131
   S-Adenosyl-L-methionine + Precorrin 3B <=> S-Adenosyl-homocysteine + 2 H+ + Precorrin 4  (cytosol)

35. S-adenosyl-L-methionine:precorrin-4 C11 methyltransferase, EC 2.1.1.133
   S-Adenosyl-L-methionine + Precorrin 4 <=> S-Adenosyl-homocysteine + H+ + Precorrin 5  (cytosol)

36. precorrin-3B C17-methyltransferase, EC 2.1.1.131
   S-Adenosyl-L-methionine + Cobalt-precorrin 3 <=> S-Adenosyl-homocysteine + H+ + Cobalt-precorrin 4  (cytosol)

37. cobalt-precorrin-4 methyltransferase, EC 2.1.1.133
   S-Adenosyl-L-methionine + Cobalt-precorrin 4 <=> S-Adenosyl-homocysteine + Cobalt-precorrin 5  (cytosol)

38. rxn07587, EC 2.1.1.195
   S-Adenosyl-homocysteine + H+ + Cobalt-precorrin 6 => S-Adenosyl-L-methionine + Cobalt-precorrin 5B  (cytosol)

39. S-adenosyl-L-methionine:cobalt-factor-II C20-methyltransferase, EC 2.1.1.151
   S-Adenosyl-L-methionine + Cobalt-precorrin 2 <=> S-Adenosyl-homocysteine + Cobalt-factor III  (cytosol)

40. rxn07586, EC 3.7.1.12
   H+ + Acetaldehyde + Cobalt-precorrin 5B => H2O + Cobalt-precorrin 5  (cytosol)

41. Precorrin 8X 11,12-methylmutase, EC 5.4.1.2
   H+ + Precorrin 8 <=> Hydrogenobyrinate  (cytosol)